2-deoxy-D-ribose 1-phosphate degradation in Aspergillus cristatus

Class: Carbohydrate degradation. Proteins placed by automatic annotation (unreviewed entries).

Sub-pathway: D-glyceraldehyde 3-phosphate and acetaldehyde from 2-deoxy-alpha-D-ribose 1-phosphate
Step 2 of 2: deoxyribose-phosphate aldolase (EC 4.1.2.4). Genes: SI65_01869 (A0A1E3BTJ6)
  2-deoxy-D-ribose 5-phosphate = D-glyceraldehyde 3-phosphate + acetaldehyde [RHEA:12821]

Not placed at a step:
Other members. Genes: SI65_06334 (A0A1E3BBW5)
